RNA biosynthesis > transcriptional regulation > transcription factor (GeBP)
Beta vulgaris, MapMan bin assignment (PLAZA 5.0)

Identifier: 15.5.28
Parent bin: RNA biosynthesis > transcriptional regulation

Genes assigned to this bin (2):
- EL10Ac4g09191
- EL10As6g23704
